Pathway: Citrate cycle (TCA cycle) - Pseudomonas psychrophila
KEGG pathway ppsh00020
Organism: Pseudomonas psychrophila (Prokaryotes > Bacteria > other Gammaproteobacteria > Pseudomonas)
Projected from a reference pathway through KEGG orthologs, so not all of it need apply to this organism.
Class: Metabolism > Carbohydrate metabolism

The citrate cycle (TCA cycle, Krebs cycle) is an important aerobic pathway for the final steps of the oxidation of carbohydrates and fatty acids. The cycle starts with acetyl-CoA, the activated form of acetate, derived from glycolysis and pyruvate oxidation for carbohydrates and from beta oxidation of fatty acids. The two-carbon acetyl group in acetyl-CoA is transferred to the four-carbon compound of oxaloacetate to form the six-carbon compound of citrate. In a series of reactions two carbons in citrate are oxidized to CO2 and the reaction pathway supplies NADH for use in the oxidative phosphorylation and other metabolic processes. The pathway also supplies important precursor metabolites including 2-oxoglutarate. At the end of the cycle the remaining four-carbon part is transformed back to oxaloacetate. According to the genome sequence data, many organisms seem to lack genes for the full cycle, but contain genes for specific segments.

## Citrate cycle (TCA cycle, Krebs cycle) (module M00009, complete in this genome)
Step 1: Acetyl-CoA + Oxaloacetate <=> Citrate. Citrate + CoA <=> Acetyl-CoA + H2O + Oxaloacetate (R00351, EC 2.3.3.1, 2.3.3.5). Catalysed by citrate synthase: gltA (G5J76_11100); 2-methylcitrate synthase: prpC (G5J76_08890).
Step 2: Citrate <=> Isocitrate. Citrate <=> cis-Aconitate + H2O (R01325, EC 4.2.1.3). Catalysed by aconitate hydratase 2 / 2-methylisocitrate dehydratase: acnB (G5J76_20070); aconitate hydratase A / 2-methylisocitrate dehydratase: acnA (G5J76_11860). Then: Isocitrate <=> cis-Aconitate + H2O (R01900, EC 4.2.1.3). Catalysed by aconitate hydratase 2 / 2-methylisocitrate dehydratase: acnB; aconitate hydratase A / 2-methylisocitrate dehydratase: acnA. Alternatively: Citrate <=> Isocitrate (R01324, EC 4.2.1.3). Catalysed by aconitate hydratase 2 / 2-methylisocitrate dehydratase: acnB; aconitate hydratase A / 2-methylisocitrate dehydratase: acnA.
Step 3: Isocitrate => 2-Oxoglutarate. Isocitrate + NADP+ <=> Oxalosuccinate + NADPH + H+ (R01899, EC 1.1.1.42). Catalysed by isocitrate dehydrogenase: G5J76_11350, icd (G5J76_11355). Then: Oxalosuccinate <=> 2-Oxoglutarate + CO2 (R00268, EC 1.1.1.42). Catalysed by isocitrate dehydrogenase: G5J76_11350, icd. Alternatively: Isocitrate + NADP+ <=> 2-Oxoglutarate + CO2 + NADPH + H+ (R00267, EC 1.1.1.42). Catalysed by isocitrate dehydrogenase: G5J76_11350, icd.
Step 4: 2-Oxoglutarate + Enzyme N6-(lipoyl)lysine => [Dihydrolipoyllysine-residue succinyltransferase] S-succinyldihydrolipoyllysine. 2-Oxoglutarate + Thiamin diphosphate <=> 3-Carboxy-1-hydroxypropyl-ThPP + CO2 (R00621, EC 1.2.4.2). Catalysed by 2-oxoglutarate dehydrogenase E1 component: G5J76_11125. Then: 3-Carboxy-1-hydroxypropyl-ThPP + Enzyme N6-(lipoyl)lysine <=> [Dihydrolipoyllysine-residue succinyltransferase] S-succinyldihydrolipoyllysine + Thiamin diphosphate (R03316, EC 1.2.4.2). Catalysed by 2-oxoglutarate dehydrogenase E1 component: G5J76_11125. Alternatively: 2-Oxoglutarate + Enzyme N6-(lipoyl)lysine <=> [Dihydrolipoyllysine-residue succinyltransferase] S-succinyldihydrolipoyllysine + CO2 (R01700, EC 1.2.4.2). Catalysed by 2-oxoglutarate dehydrogenase E1 component: G5J76_11125.
Step 5: [Dihydrolipoyllysine-residue succinyltransferase] S-succinyldihydrolipoyllysine <=> Succinyl-CoA + Enzyme N6-(dihydrolipoyl)lysine. Succinyl-CoA + Enzyme N6-(dihydrolipoyl)lysine <=> CoA + [Dihydrolipoyllysine-residue succinyltransferase] S-succinyldihydrolipoyllysine (R02570, EC 2.3.1.61). Catalysed by 2-oxoglutarate dehydrogenase E2 component (dihydrolipoamide succinyltransferase): odhB (G5J76_11130).
Step 6: Enzyme N6-(dihydrolipoyl)lysine <=> Enzyme N6-(lipoyl)lysine. Enzyme N6-(dihydrolipoyl)lysine + NAD+ <=> Enzyme N6-(lipoyl)lysine + NADH + H+ (R07618, EC 1.8.1.4). Catalysed by dihydrolipoyl dehydrogenase: lpdA (G5J76_11135), lpdA (G5J76_18250).
Step 7: Succinyl-CoA <=> Succinate. ATP + Succinate + CoA <=> ADP + Orthophosphate + Succinyl-CoA (R00405, EC 6.2.1.5). Catalysed by succinyl-CoA synthetase alpha subunit: sucD (G5J76_11145); succinyl-CoA synthetase beta subunit: sucC (G5J76_11140). Alternatively: Succinyl-CoA + Acetate <=> Acetyl-CoA + Succinate (R10343, EC 2.8.3.18). Catalysed by succinyl-CoA:acetate CoA-transferase: G5J76_02565.
Step 8: Succinate <=> Fumarate. Quinone + Succinate <=> Hydroquinone + Fumarate (R02164, EC 1.3.5.1). Catalysed by succinate dehydrogenase flavoprotein subunit: G5J76_11115; succinate dehydrogenase iron-sulfur subunit: G5J76_11120; succinate dehydrogenase cytochrome b subunit: sdhC (G5J76_11105); succinate dehydrogenase membrane anchor subunit: sdhD (G5J76_11110).
Step 9: Fumarate <=> (S)-Malate. (S)-Malate <=> Fumarate + H2O (R01082, EC 4.2.1.2). Catalysed by fumarate hydratase, class I: G5J76_20450; fumarate hydratase, class II: G5J76_11470, G5J76_22695.
Step 10: (S)-Malate => Oxaloacetate. (S)-Malate + Quinone <=> Oxaloacetate + Hydroquinone (R00361, EC 1.1.5.4). Catalysed by malate dehydrogenase (quinone): mqo (G5J76_06800), mqo (G5J76_17460).

## Pyruvate oxidation, pyruvate => acetyl-CoA (module M00307, complete in this genome)
Step 1: Pyruvate + Thiamin diphosphate => 2-(alpha-Hydroxyethyl)thiamine diphosphate. Pyruvate + Thiamin diphosphate <=> 2-(alpha-Hydroxyethyl)thiamine diphosphate + CO2 (R00014, EC 1.2.4.1). Catalysed by pyruvate dehydrogenase E1 component: aceE (G5J76_01080).
Step 2: 2-(alpha-Hydroxyethyl)thiamine diphosphate + Enzyme N6-(lipoyl)lysine <=> [Dihydrolipoyllysine-residue acetyltransferase] S-acetyldihydrolipoyllysine + Thiamin diphosphate (R03270, EC 1.2.4.1). Catalysed by pyruvate dehydrogenase E1 component: aceE.
Step 3: [Dihydrolipoyllysine-residue acetyltransferase] S-acetyldihydrolipoyllysine <=> Acetyl-CoA + Enzyme N6-(dihydrolipoyl)lysine. Acetyl-CoA + Enzyme N6-(dihydrolipoyl)lysine <=> CoA + [Dihydrolipoyllysine-residue acetyltransferase] S-acetyldihydrolipoyllysine (R02569, EC 2.3.1.12). Catalysed by pyruvate dehydrogenase E2 component (dihydrolipoyllysine-residue acetyltransferase): aceF (G5J76_01085).
  Alternative to steps 1-3: Pyruvate => Acetyl-CoA. Pyruvate + CoA + NAD+ <=> Acetyl-CoA + CO2 + NADH + H+ (R00209, EC 1.2.1.104). Catalysed by pyruvate dehydrogenase E1 component: aceE; dihydrolipoyl dehydrogenase: lpdA; pyruvate dehydrogenase E2 component (dihydrolipoyllysine-residue acetyltransferase): aceF.
Step 4: Enzyme N6-(dihydrolipoyl)lysine <=> Enzyme N6-(lipoyl)lysine. Reaction R07618 (lpdA), as in step 6 of module M00009.

## Further reactions
  Oxaloacetate => Phosphoenolpyruvate. ATP + Oxaloacetate <=> ADP + Phosphoenolpyruvate + CO2 (R00341, EC 4.1.1.49). Catalysed by phosphoenolpyruvate carboxykinase (ATP): G5J76_01560.
  Pyruvate => Oxaloacetate. ATP + Pyruvate + HCO3- <=> ADP + Orthophosphate + Oxaloacetate (R00344, EC 6.4.1.1). Catalysed by pyruvate carboxylase subunit A: G5J76_02725; pyruvate carboxylase subunit B: oadA (G5J76_02720).

## Compounds on the reference map, across all species
Pyruvate; Acetyl-CoA; 2-Oxoglutarate; Oxaloacetate; Succinate; Thiamin diphosphate; Phosphoenolpyruvate; Succinyl-CoA; Fumarate; (S)-Malate; Citrate; Isocitrate; cis-Aconitate; 2-(alpha-Hydroxyethyl)thiamine diphosphate; Oxalosuccinate; 3-Carboxy-1-hydroxypropyl-ThPP; Enzyme N6-(lipoyl)lysine; Enzyme N6-(dihydrolipoyl)lysine; [Dihydrolipoyllysine-residue succinyltransferase] S-succinyldihydrolipoyllysine; [Dihydrolipoyllysine-residue acetyltransferase] S-acetyldihydrolipoyllysine

## Modules complete in this genome
  Citrate cycle, first carbon oxidation, oxaloacetate => 2-oxoglutarate (M00010)
  Citrate cycle, second carbon oxidation, 2-oxoglutarate => oxaloacetate (M00011)
  Gluconeogenesis, oxaloacetate => fructose-6P (M00003)
  Citrate cycle (TCA cycle, Krebs cycle) (M00009)
  Pyruvate oxidation, pyruvate => acetyl-CoA (M00307)
  Methylcitrate cycle (M00982)

## Related pathways
  Glycolysis / Gluconeogenesis; Ascorbate and aldarate metabolism; Fatty acid biosynthesis; Fatty acid degradation; Oxidative phosphorylation; Arginine biosynthesis; Alanine, aspartate and glutamate metabolism; Valine, leucine and isoleucine degradation; Tyrosine metabolism; D-Amino acid metabolism; Glyoxylate and dicarboxylate metabolism
